Organism: Pseudomonas thivervalensis. Proteins placed by automatic annotation (unreviewed entries).

Member: anhydro-N-acetylmuramic acid kinase (EC 2.7.1.170). Genes: anmK (CEQ51_25560, A0A2Z4ZHT9)
  1,6-anhydro-N-acetyl-beta-muramate + ATP + H2O = N-acetyl-D-muramate 6-phosphate + ADP + H(+) [RHEA:24952]
Member: UDP-N-acetylmuramate L-alanyl-gamma-D-glutamyl-meso-2,6-diaminoheptanedioate ligase (EC 6.3.2.45). Genes: mpl (CEQ51_24550, A0A2Z4ZZA3)
  UDP-N-acetyl-alpha-D-muramate + L-alanyl-gamma-D-glutamyl-meso-2,6-diaminopimelate + ATP = UDP-N-acetyl-alpha-D-muramoyl-L-alanyl-gamma-D-glutamyl-meso-2,6-diaminopimelate + ADP + phosphate + H(+) [RHEA:29563]
Other members. Genes: nagZ (CEQ51_10360, A0A2Z4ZT39)

Pathway: peptidoglycan recycling (cell wall biogenesis) in Pseudomonas thivervalensis.
